ppGpp biosynthesis

Organism: Bacillus subtilis 168
Source: BsubCyc 2.6
This pathway was predicted computationally in this organism.

Identifier: PPGPPMET-PWY
Synonyms: guanosine 3'-diphosphate 5'-diphosphate biosynthesis
Pathway class: Metabolic Regulator Biosynthesis
Evidence: computational

Steps:
1. pppGpp + H2O => H+ + GTP + diphosphate (EC 3.1.7.2; RXN0-6427)
   no enzyme is linked to this step in the database
   follows step 2
2. GTP + ATP => pppGpp + AMP (EC 2.7.6.5; GTPPYPHOSKIN-RXN)
   enzyme: (p)ppGpp synthetase, encoded by sasA (BSU38480), sasB (BSU11600)
   enzyme: GTP pyrophosphokinase (RelA/SpoT), encoded by relA (BSU27600)
   follows step 6
3. H2O + pppGpp => H+ + phosphate + ppGpp (EC 3.6.1.40; PPPGPPHYDRO-RXN)
   no enzyme is linked to this step in the database
4. ATP + GDP => AMP + ppGpp (EC 2.7.6.5; GDPPYPHOSKIN-RXN)
   enzyme: GTP pyrophosphokinase (RelA/SpoT), encoded by relA (BSU27600)
   follows step 5
5. ppGpp + H2O => H+ + diphosphate + GDP (EC 3.1.7.2; PPGPPSYN-RXN)
   no enzyme is linked to this step in the database
   follows step 3
6. GDP + ATP => GTP + ADP (EC 2.7.4.6; GDPKIN-RXN)
   enzyme: nucleoside diphosphate kinase, encoded by ndk (BSU22730)

Genes (4): relQ, rsh, relP, ndk
